Organism: Liparis tanakae. Proteins placed by automatic annotation (unreviewed entries).

Sub-pathway: succinyl-CoA from propanoyl-CoA
Step 1 of 3: propionyl-CoA carboxylase (EC 6.4.1.3). Genes: Pcca (EYF80_025806, A0A4Z2HGB1)
  propanoyl-CoA + hydrogencarbonate + ATP = (S)-methylmalonyl-CoA + ADP + phosphate + H(+) [RHEA:23720]

Pathway: propanoyl-CoA degradation (metabolic intermediate metabolism) in Liparis tanakae.
